Coenzyme A biosynthesis in Hufsiella ginkgonis

Class: Cofactor biosynthesis. Proteins placed by automatic annotation (unreviewed entries).

Sub-pathway: CoA from (R)-pantothenate
Step 1 of 5: pantothenate kinase (EC 2.7.1.33). Genes: coaX (GS398_03960, A0A7K1XTU4)
  (R)-pantothenate + ATP = (R)-4'-phosphopantothenate + ADP + H(+) [RHEA:16373]
Step 3 of 5: phosphopantothenoylcysteine decarboxylase (EC 4.1.1.36); phosphopantothenate--cysteine ligase (CTP) (EC 6.3.2.5). Genes: coaBC (GS398_05470, A0A7K1XVE6)
  N-[(R)-4-phosphopantothenoyl]-L-cysteine + H(+) = (R)-4'-phosphopantetheine + CO2 [RHEA:16793]
  (R)-4'-phosphopantothenate + L-cysteine + CTP = N-[(R)-4-phosphopantothenoyl]-L-cysteine + CMP + diphosphate + H(+) [RHEA:19397]
Step 4 of 5: pantetheine-phosphate adenylyltransferase (EC 2.7.7.3). Genes: coaD (GS398_15995, A0A7K1Y0P1)
  (R)-4'-phosphopantetheine + ATP + H(+) = 3'-dephospho-CoA + diphosphate [RHEA:19801]
Step 5 of 5: dephospho-CoA kinase (EC 2.7.1.24). Genes: coaE (GS398_11185, A0A7K1XY06)
  3'-dephospho-CoA + ATP = ADP + CoA + H(+) [RHEA:18245]
